# Isovaleric Acidemia (SMP0120808, PW122069)

Organism: Rattus norvegicus
Category: Metabolite Pathway / Disease

## Summary
Isovaleric academia, also called IVA, is an extremely rare inherited inborn error of metabolism (IEM) of leucine metabolism. It is an autosomal recessive disorder that is caused by a deficiency of isovaleryl-CoA dehydrogenase. It is characterized by a build-up of isovaleric acid in the blood and other biofluids. High levels of isovaleric acid lead to a rancid cheese odour. There are two major phenotypes of IVA: (1) an acute form and (2) a late-onset form. The acute form manifests as catastrophic disease in the newborn period and infants become extremely sick in the first week of life. There is usually a history of poor feeding, vomiting, lethargy, and seizures. In the acute form, metabolic acidosis is present, usually with an elevated anion gap and ketosis. There may be secondary hyperammonemia, thrombocytopenia, neutropenia, and sometimes anemia. The late-onset form is characterized by chronic, intermittent episodes of metabolic decompensation. The degree of isovaleryl-CoA dehydrogenase deficiency and the mutations differ between the two extreme presentations. The acute form of IVA is reasonably treatable. Administration of glycine has been shown to reduce isovaleric acidemia in neonates. Glycine is readily conjugated with isovaleric acid, which leads to urinary excretion of the conjugate. A diet that is also restricted in leucine consumption is also useful in treating the disorder.

## Reactions
1. Oxoglutaric acid + L-Valine => α-Ketoisovaleric acid + L-Glutamic acid; catalysed by Branched-chain-amino-acid aminotransferase, cytosolic (Bcat1); EC 2.6.1.42; in Cytosol
2. Oxoglutaric acid + L-Leucine => Ketoleucine + L-Glutamic acid; catalysed by Branched-chain-amino-acid aminotransferase, cytosolic (Bcat1); EC 2.6.1.42; in Cytosol
3. Oxoglutaric acid + L-Isoleucine => 3-Methyl-2-oxovaleric acid + L-Glutamic acid; catalysed by Branched-chain-amino-acid aminotransferase, cytosolic (Bcat1); EC 2.6.1.42; in Cytosol
4. 3-Hydroxyisovaleryl-CoA => Water + 3-Methylcrotonyl-CoA; catalysed by Enoyl-CoA hydratase, mitochondrial (Echs1); EC 4.2.1.17; in Mitochondrion
5. Oxoglutaric acid + (S)-beta-Aminoisobutyric acid <=> L-Glutamic acid + (S)-Methylmalonic acid semialdehyde; catalysed by 4-aminobutyrate aminotransferase, mitochondrial (Abat); in Mitochondrion
6. NAD + Water + (S)-Methylmalonic acid semialdehyde + Coenzyme A => Propionyl-CoA + Hydrogen carbonate + NADH; catalysed by Methylmalonate-semialdehyde dehydrogenase [acylating], mitochondrial (Aldh6a1); in Mitochondrion
7. Adenosine triphosphate + 3-Methylcrotonyl-CoA + Hydrogen carbonate => 3-Methylglutaconyl-CoA + Adenosine diphosphate; catalysed by Methylcrotonoyl-CoA carboxylase subunit alpha, mitochondrial (Mccc1), Methylcrotonoyl-CoA carboxylase beta chain, mitochondrial (Mccc2); EC 6.4.1.4; in Cytosol
8. Water + 3-Methylglutaconyl-CoA => 3-Hydroxy-3-methylglutaryl-CoA; catalysed by Methylglutaconyl-CoA hydratase, mitochondrial (Auh); EC 4.2.1.18; in Mitochondrion
9. 3-Hydroxy-3-methylglutaryl-CoA => Acetyl-CoA; catalysed by Hydroxymethylglutaryl-CoA lyase, mitochondrial (Hmgcl); EC 4.1.3.4; in Mitochondrion
10. 2 Acetyl-CoA => Acetoacetyl-CoA + Coenzyme A; catalysed by Acetyl-CoA acetyltransferase, mitochondrial (Acat1); EC 2.3.1.9; in Mitochondrion
11. Acetoacetyl-CoA + Water + Acetyl-CoA => Coenzyme A + 3-Hydroxy-3-methylglutaryl-CoA; catalysed by Hydroxymethylglutaryl-CoA synthase, mitochondrial (Hmgcs2); EC 2.3.3.10; in Mitochondrion
12. 3-Hydroxy-3-methylglutaryl-CoA => Acetoacetic acid; catalysed by Hydroxymethylglutaryl-CoA lyase, mitochondrial (Hmgcl); EC 4.1.3.4; in Mitochondrial Matrix
13. Adenosine triphosphate + Propionyl-CoA + Hydrogen carbonate => S-Methylmalonyl-CoA + Adenosine diphosphate + Phosphate; catalysed by Propionyl-CoA carboxylase alpha chain, mitochondrial (Pcca), Propionyl-CoA carboxylase beta chain, mitochondrial (Pccb); EC 6.4.1.3; in Mitochondrion
14. S-Methylmalonyl-CoA => R-Methylmalonyl-CoA; catalysed by Methylmalonyl CoA epimerase (Mcee); EC 5.1.99.1; in Mitochondrion
15. R-Methylmalonyl-CoA => Succinyl-CoA; catalysed by Methylmalonyl-CoA mutase, mitochondrial (Mut); EC 5.4.99.2; in Mitochondrion
16. Succinyl-CoA + Acetoacetic acid => Acetoacetyl-CoA + Succinic acid; catalysed by Succinyl-CoA:3-ketoacid coenzyme A transferase 1, mitochondrial (Oxct1); EC 2.8.3.5; in Mitochondrion
17. Water + (S)-Methylmalonic acid semialdehyde + Oxygen => Methylmalonic acid + Hydrogen peroxide; catalysed by Aldehyde oxidase 1 (Aox1); in Mitochondrion
18. Methylmalonic acid => R-Methylmalonyl-CoA; in Mitochondrion
19. NAD + Water + (S)-Methylmalonic acid semialdehyde => Methylmalonic acid + NADH; catalysed by Aldehyde dehydrogenase, mitochondrial (Aldh2); EC 1.2.1.3; in Mitochondrion
20. 3-Methyl-2-oxovaleric acid + Thiamine pyrophosphate => Carbon dioxide + 2-Methyl-1-hydroxypropyl-ThPP; catalysed by 2-oxoisovalerate dehydrogenase (Bckdha, Bckdhb); EC 1.2.4.4; in Mitochondrion
21. 2-Methyl-1-hydroxypropyl-ThPP => S-(2-Methylpropionyl)-dihydrolipoamide-E; catalysed by 2-oxoisovalerate dehydrogenase subunit alpha, mitochondrial (Bckdha), 2-oxoisovalerate dehydrogenase subunit beta, mitochondrial (Bckdhb); EC 1.2.4.4; in Mitochondrial Matrix
22. Coenzyme A + S-(2-Methylpropionyl)-dihydrolipoamide-E => Isobutyryl-CoA + Dihydrolipoamide; catalysed by Dihydrolipoyllysine-residue acetyltransferase component of pyruvate dehydrogenase complex, mitochondrial (Dlat); EC 2.3.1.168; in Mitochondrion
23. Dihydrolipoamide [Mitochondrion] + NAD [Mitochondrion] => Lipoamide [Mitochondrion] + NADH [Mitochondrial Matrix] + Hydrogen Ion [Mitochondrion]; catalysed by Dihydrolipoyl dehydrogenase E3 (Dld) in Mitochondrial Matrix; EC 1.8.1.4
24. Lipoamide + 2-Methyl-1-hydroxypropyl-ThPP => Thiamine pyrophosphate + S-(2-Methylbutanoyl)-dihydrolipoamide; catalysed by 2-oxoisovalerate dehydrogenase subunit alpha, mitochondrial (Bckdha), 2-oxoisovalerate dehydrogenase subunit beta, mitochondrial (Bckdhb); EC 1.2.4.4; in Cytosol
25. Ketoleucine + Thiamine pyrophosphate => Carbon dioxide + 3-Methyl-1-hydroxybutyl-ThPP; catalysed by 2-oxoisovalerate dehydrogenase (Bckdha, Bckdhb); EC 1.2.4.4; in Mitochondrion
26. 3-Methyl-1-hydroxybutyl-ThPP + Lipoamide => S-(3-Methylbutanoyl)-dihydrolipoamide-E; catalysed by 2-oxoisovalerate dehydrogenase subunit alpha, mitochondrial (Bckdha), 2-oxoisovalerate dehydrogenase subunit beta, mitochondrial (Bckdhb); EC 1.2.4.4; in Mitochondrial Matrix
27. S-(3-Methylbutanoyl)-dihydrolipoamide-E + Coenzyme A => Isovaleryl-CoA + Dihydrolipoamide; catalysed by Dihydrolipoyllysine-residue acetyltransferase component of pyruvate dehydrogenase complex, mitochondrial (Dlat); EC 2.3.1.168; in Mitochondrion
28. electron-transfer flavoprotein + Isovaleryl-CoA => Reduced electron-transfer flavoprotein + 3-Methylcrotonyl-CoA; catalysed by Isovaleryl-CoA dehydrogenase, mitochondrial (Ivd); EC 1.3.8.4; in Mitochondrion
29. electron-transfer flavoprotein + Isovaleryl-CoA <=> Reduced electron-transfer flavoprotein + 3-Methylcrotonyl-CoA; catalysed by Medium-chain specific acyl-CoA dehydrogenase, mitochondrial (Acadm); EC 1.3.8.7; in Mitochondrion
30. 3-Methyl-1-hydroxybutyl-ThPP + 2-Methyl-1-hydroxypropyl-ThPP => Thiamine pyrophosphate; catalysed by 2-oxoisovalerate dehydrogenase subunit beta, mitochondrial (Bckdhb), 2-oxoisovalerate dehydrogenase subunit alpha, mitochondrial (Bckdha); EC 1.2.4.4; in Mitochondrial Matrix
31. α-Ketoisovaleric acid + Thiamine pyrophosphate => Carbon dioxide + 2-Methyl-1-hydroxypropyl-ThPP; catalysed by 2-oxoisovalerate dehydrogenase (Bckdha, Bckdhb); EC 1.2.4.4; in Cytosol
32. Coenzyme A + S-(2-Methylbutanoyl)-dihydrolipoamide => 2-Methylbutyryl-CoA + Dihydrolipoamide; catalysed by Dihydrolipoyllysine-residue acetyltransferase component of pyruvate dehydrogenase complex, mitochondrial (Dlat); EC 2.3.1.168; in Mitochondrion
33. 2-Methylbutyryl-CoA + electron-transfer flavoprotein <=> Tiglyl-CoA + Reduced electron-transfer flavoprotein; catalysed by Medium-chain specific acyl-CoA dehydrogenase, mitochondrial (Acadm); EC 1.3.8.7; in Mitochondrion
34. Water + Tiglyl-CoA => 2-Methyl-3-hydroxybutyryl-CoA; catalysed by Enoyl-CoA hydratase, mitochondrial (Echs1); EC 4.2.1.17; in Mitochondrion
35. NAD + 2-Methyl-3-hydroxybutyryl-CoA <=> 2-Methylacetoacetyl-CoA + NADH; catalysed by 3-hydroxyacyl-CoA dehydrogenase type-2 (Hsd17b10); in Mitochondrion
36. Coenzyme A + 2-Methylacetoacetyl-CoA => Propionyl-CoA + Acetyl-CoA; catalysed by 3-ketoacyl-CoA thiolase, mitochondrial (Acaa2); EC 2.3.1.16; in Mitochondrion
37. 2-Methylbutyryl-CoA + electron-transfer flavoprotein => Tiglyl-CoA + Reduced electron-transfer flavoprotein; catalysed by Short-chain specific acyl-CoA dehydrogenase, mitochondrial (Acads), Short/branched chain specific acyl-CoA dehydrogenase, mitochondrial (Acadsb); EC 1.3.8.1; in Mitochondrion
38. Lipoamide => S-(2-Methylpropionyl)-dihydrolipoamide-E; catalysed by 2-oxoisovalerate dehydrogenase subunit alpha, mitochondrial (Bckdha), 2-oxoisovalerate dehydrogenase subunit beta, mitochondrial (Bckdhb); EC 1.2.4.4; in Mitochondrial Matrix
39. Isobutyryl-CoA + electron-transfer flavoprotein => Reduced electron-transfer flavoprotein + Methacrylyl-CoA; catalysed by Short/branched chain specific acyl-CoA dehydrogenase, mitochondrial (Acadsb), Short-chain specific acyl-CoA dehydrogenase, mitochondrial (Acads); EC 1.3.8.1; in Mitochondrion
40. Water + Methacrylyl-CoA => (S)-3-Hydroxyisobutyryl-CoA; catalysed by Enoyl-CoA hydratase, mitochondrial (Echs1); EC 4.2.1.17; in Mitochondrion
41. Water + (S)-3-Hydroxyisobutyryl-CoA => Coenzyme A + (S)-3-Hydroxyisobutyric acid; catalysed by 3-hydroxyisobutyryl-CoA hydrolase, mitochondrial (Hibch); EC 3.1.2.4; in Mitochondrion
42. NAD + (S)-3-Hydroxyisobutyric acid => (S)-Methylmalonic acid semialdehyde + Hydrogen Ion + NADH; catalysed by 3-hydroxyisobutyrate dehydrogenase, mitochondrial (Hibadh), Enoyl-CoA hydratase, mitochondrial (Echs1); EC 1.1.1.31; in Mitochondrion
43. Isobutyryl-CoA + electron-transfer flavoprotein <=> Reduced electron-transfer flavoprotein + Methacrylyl-CoA; catalysed by Medium-chain specific acyl-CoA dehydrogenase, mitochondrial (Acadm); EC 1.3.8.7; in Mitochondrion

## Linked pathways
Pyrimidine Metabolism (SMP0000046) via (S)-beta-Aminoisobutyric acid; Citric Acid Cycle (SMP0000057) via Acetyl-CoA, Succinyl-CoA; Propanoate Metabolism (SMP0000016) via Propionyl-CoA

## Proteins
Medium-chain specific acyl-CoA dehydrogenase, mitochondrial (Acadm, P08503); Acetyl-CoA acetyltransferase, mitochondrial (Acat1, P17764); Short-chain specific acyl-CoA dehydrogenase, mitochondrial (Acads, P15651); Short/branched chain specific acyl-CoA dehydrogenase, mitochondrial (Acadsb, P70584); 2-oxoisovalerate dehydrogenase subunit beta, mitochondrial (Bckdhb, P35738); 2-oxoisovalerate dehydrogenase subunit alpha, mitochondrial (Bckdha, P11960); Enoyl-CoA hydratase, mitochondrial (Echs1, P14604); Branched-chain-amino-acid aminotransferase, cytosolic (Bcat1, P54690); Isovaleryl-CoA dehydrogenase, mitochondrial (Ivd, P12007); Methylcrotonoyl-CoA carboxylase subunit alpha, mitochondrial (Mccc1, Q5I0C3); Methylcrotonoyl-CoA carboxylase beta chain, mitochondrial (Mccc2, Q5XIT9); 3-ketoacyl-CoA thiolase, mitochondrial (Acaa2, P13437); 3-hydroxyisobutyryl-CoA hydrolase, mitochondrial (Hibch, Q5XIE6); 3-hydroxyisobutyrate dehydrogenase, mitochondrial (Hibadh, A1L107); Methylmalonate-semialdehyde dehydrogenase [acylating], mitochondrial (Aldh6a1, Q02253); Aldehyde dehydrogenase, mitochondrial (Aldh2, Q91ZD7); 3-hydroxyacyl-CoA dehydrogenase type-2 (Hsd17b10, Q9QYD4); Dihydrolipoyllysine-residue acetyltransferase component of pyruvate dehydrogenase complex, mitochondrial (Dlat, Q3B7V7); 4-aminobutyrate aminotransferase, mitochondrial (Abat, P50554); Dihydrolipoyl dehydrogenase, mitochondrial (Dld, Q6P6R2); Methylmalonyl CoA epimerase (Mcee, D4A197); Hydroxymethylglutaryl-CoA lyase, mitochondrial (Hmgcl, P97519); Propionyl-CoA carboxylase alpha chain, mitochondrial (Pcca, P14882); Propionyl-CoA carboxylase beta chain, mitochondrial (Pccb, P07633); Methylmalonyl CoA mutase (Mut, D3ZKG1); Aldehyde oxidase 1 (Aox1, Q9R240); Methylglutaconyl-CoA hydratase, mitochondrial (Auh, F1LU71); Hydroxymethylglutaryl-CoA synthase, mitochondrial (Hmgcs2, P22791); Succinyl-CoA:3-ketoacid coenzyme A transferase 1, mitochondrial (Oxct1, B2GV06)

## Metabolites
(S)-3-Hydroxyisobutyric acid; (S)-3-Hydroxyisobutyryl-CoA; (S)-Methylmalonic acid semialdehyde; (S)-beta-Aminoisobutyric acid; 2-Methyl-1-hydroxypropyl-ThPP; 2-Methyl-3-hydroxybutyryl-CoA; 2-Methylacetoacetyl-CoA; 2-Methylbutyryl-CoA; 3-Hydroxy-3-methylglutaryl-CoA; 3-Hydroxyisovaleryl-CoA; 3-Methyl-1-hydroxybutyl-ThPP; 3-Methyl-2-oxovaleric acid; 3-Methylcrotonyl-CoA; 3-Methylglutaconyl-CoA; Acetoacetic acid; Acetoacetyl-CoA; Acetyl-CoA; Adenosine diphosphate; Adenosine triphosphate; Carbon dioxide; Coenzyme A; Dihydrolipoamide; Hydrogen Ion; Hydrogen carbonate; Hydrogen peroxide; Isobutyryl-CoA; Isovaleryl-CoA; Ketoleucine; L-Glutamic acid; L-Isoleucine; L-Leucine; L-Valine; Lipoamide; Methacrylyl-CoA; Methylmalonic acid; NAD; NADH; Oxoglutaric acid; Oxygen; Phosphate; Propionyl-CoA; R-Methylmalonyl-CoA; Reduced electron-transfer flavoprotein; S-(2-Methylbutanoyl)-dihydrolipoamide; S-(2-Methylpropionyl)-dihydrolipoamide-E; S-(3-Methylbutanoyl)-dihydrolipoamide-E; S-Methylmalonyl-CoA; Succinic acid; Succinyl-CoA; Thiamine pyrophosphate; Tiglyl-CoA; Water; electron-transfer flavoprotein; α-Ketoisovaleric acid

## References
PMID 16602101, PMID 3326738, PMID 15057822, PMID 1390893, PMID 7841205, PMID 2822716, PMID 16396499, PMID 22673903